Nutrient uptake > metal homeostasis > iron > regulation > iron-binding sensor (HRZ/BRUTUS)
Gossypium hirsutum, MapMan bin assignment (PLAZA 5.0)

Identifier: 25.4.2.1.1
Parent bin: Nutrient uptake > metal homeostasis > iron > regulation

Genes assigned to this bin (5):
Gohir.A04G097800, Gohir.A11G005100, Gohir.D04G137500, Gohir.D11G004400, Gohir.D12G177900
